Ubiquinone biosynthesis in Bos indicus x Bos taurus

Class: Cofactor biosynthesis. Proteins placed by automatic annotation (unreviewed entries).

Member: 4-hydroxybenzoate polyprenyltransferase (EC 2.5.1.39). Genes: COQ2 (A0A4W2ETS7)
  an all-trans-polyprenyl diphosphate + 4-hydroxybenzoate = a 4-hydroxy-3-(all-trans-polyprenyl)benzoate + diphosphate [RHEA:44504]
  all-trans-decaprenyl diphosphate + 4-hydroxybenzoate = 4-hydroxy-3-(all-trans-decaprenyl)benzoate + diphosphate [RHEA:44564]
  all-trans-nonaprenyl diphosphate + 4-hydroxybenzoate = 4-hydroxy-3-(all-trans-nonaprenyl)benzoate + diphosphate [RHEA:17709]
Member: 4-hydroxybenzoate polyprenyltransferase (EC 2.5.1.39). Genes: UBIAD1 (A0A4W2EG43)
  all-trans-decaprenyl diphosphate + 4-hydroxybenzoate = 4-hydroxy-3-(all-trans-decaprenyl)benzoate + diphosphate [RHEA:44564]
  menadiol + (2E,6E,10E)-geranylgeranyl diphosphate = menaquinol-4 + diphosphate [RHEA:74083]
Member: 2-methoxy-6-polyprenyl-1,4-benzoquinol methylase (EC 2.1.1.201). Genes: COQ5 (A0A4W2C9D7)
  2-methoxy-6-(all-trans-decaprenyl)benzene-1,4-diol + S-adenosyl-L-methionine = 5-methoxy-2-methyl-3-(all-trans-decaprenyl)benzene-1,4-diol + S-adenosyl-L-homocysteine + H(+) [RHEA:44764]
Member: 3-demethoxyubiquinol 3-hydroxylase (EC 1.14.99.60). Genes: COQ7 (A0A4W2CBH8)
  a 5-methoxy-2-methyl-3-(all-trans-polyprenyl)benzene-1,4-diol + AH2 + O2 = a 3-demethylubiquinol + A + H2O [RHEA:50908]
Member: 3-demethylubiquinol 3-O-methyltransferase (EC 2.1.1.64); polyprenyldihydroxybenzoate methyltransferase (EC 2.1.1.114). Genes: COQ3 (A0A4W2CEY4)
  a 3-demethylubiquinone + S-adenosyl-L-methionine = a ubiquinone + S-adenosyl-L-homocysteine [RHEA:81215]
  3-demethylubiquinol-10 + S-adenosyl-L-methionine = ubiquinol-10 + S-adenosyl-L-homocysteine + H(+) [RHEA:44412]
  3,4-dihydroxy-5-(all-trans-decaprenyl)benzoate + S-adenosyl-L-methionine = 4-hydroxy-3-methoxy-5-(all-trans-decaprenyl)benzoate + S-adenosyl-L-homocysteine + H(+) [RHEA:44492]
Member: 4-hydroxy-3-polyprenylbenzoate 5-hydroxylase (EC 1.14.15.45); 2-methoxy-6-polyprenylphenol 4-hydroxylase (EC 1.14.15.46). Genes: COQ6 (A0A4W2DM08)
  4-hydroxy-3-(all-trans-decaprenyl)benzoate + 2 reduced [2Fe-2S]-[ferredoxin] + O2 + 2 H(+) = 3,4-dihydroxy-5-(all-trans-decaprenyl)benzoate + 2 oxidized [2Fe-2S]-[ferredoxin] + H2O [RHEA:81259]
  2-methoxy-6-(all-trans-decaprenyl)phenol + 2 reduced [2Fe-2S]-[ferredoxin] + O2 + 2 H(+) = 2-methoxy-6-(all-trans-decaprenyl)benzene-1,4-diol + 2 oxidized [2Fe-2S]-[ferredoxin] + H2O [RHEA:81295]
Member: 4-hydroxy-3-methoxy-5-polyprenylbenzoate decarboxylase (EC 4.1.1.130). Genes: COQ4 (A0A4W2EBY0)
  4-hydroxy-3-methoxy-5-(all-trans-decaprenyl)benzoate + H(+) = 2-methoxy-6-(all-trans-decaprenyl)phenol + CO2 [RHEA:81275]
Member: 2-methoxy-6-polyprenylphenol 4-hydroxylase (EC 1.14.15.46); 4-hydroxy-3-polyprenylbenzoate 5-hydroxylase (EC 1.14.15.45). Genes: COQ6 (A0A4W2D6S1)
  2-methoxy-6-(all-trans-decaprenyl)phenol + 2 reduced [2Fe-2S]-[ferredoxin] + O2 + 2 H(+) = 2-methoxy-6-(all-trans-decaprenyl)benzene-1,4-diol + 2 oxidized [2Fe-2S]-[ferredoxin] + H2O [RHEA:81295]
  4-hydroxy-3-(all-trans-decaprenyl)benzoate + 2 reduced [2Fe-2S]-[ferredoxin] + O2 + 2 H(+) = 3,4-dihydroxy-5-(all-trans-decaprenyl)benzoate + 2 oxidized [2Fe-2S]-[ferredoxin] + H2O [RHEA:81259]
Other members. Genes: COQ9 (A0A4W2C928), COQ8A (A0A4W2CWS7)
